Organism: Martinezella jaguaris. Proteins placed by automatic annotation (unreviewed entries).

Other members. Genes: efp (CCGE525_21260, A0A387FZH0)

Pathway: polypeptide chain elongation (protein biosynthesis) in Martinezella jaguaris.
